Organism: Tindallia magadiensis. Proteins placed by automatic annotation (unreviewed entries).

Sub-pathway: (R)-pantoate from 3-methyl-2-oxobutanoate
Step 1 of 2: 3-methyl-2-oxobutanoate hydroxymethyltransferase (EC 2.1.2.11). Genes: panB (SAMN05192551_102145, A0A1I3C1P1), panB (SAMN05192551_104176, A0A1I3DZE9)
  (6R)-5,10-methylene-5,6,7,8-tetrahydrofolate + 3-methyl-2-oxobutanoate + H2O = 2-dehydropantoate + (6S)-5,6,7,8-tetrahydrofolate [RHEA:11824]
Step 2 of 2: 2-dehydropantoate 2-reductase (EC 1.1.1.169). Genes: SAMN05192551_104175 (A0A1I3DZC1)
  (R)-pantoate + NADP(+) = 2-dehydropantoate + NADPH + H(+) [RHEA:16233]

Sub-pathway: beta-alanine from L-aspartate
Step 1 of 1: aspartate 1-decarboxylase (EC 4.1.1.11). Genes: panD (SAMN05192551_101505, A0A1I3B078)
  L-aspartate + H(+) = beta-alanine + CO2 [RHEA:19497]

Sub-pathway: (R)-pantothenate from (R)-pantoate and beta-alanine
Step 1 of 1: pantoate--beta-alanine ligase (AMP-forming) (EC 6.3.2.1). Genes: panC (SAMN05192551_102334, A0A1I3CCI9)
  (R)-pantoate + beta-alanine + ATP = (R)-pantothenate + AMP + diphosphate + H(+) [RHEA:10912]

Pathway: (R)-pantothenate biosynthesis (cofactor biosynthesis) in Tindallia magadiensis.
